A KEGG organism pathway
Organism: Corynebacterium atrinae (Prokaryotes > Bacteria > Actinomycetota > Corynebacterium)
Derived from the reference map by orthology, which does not show that the pathway is active here.

Reactions:
- L-Asparagine => L-Aspartate. L-Asparagine + H2O <=> L-Aspartate + Ammonia (R00485, EC 3.5.1.1). Catalysed by L-asparaginase: ansZ (CATRI_08635).
- 3-Cyano-L-alanine => gamma-Glutamyl-beta-cyanoalanine. 3-Cyano-L-alanine + L-Glutamate <=> gamma-Glutamyl-beta-cyanoalanine + H2O (R03970, EC 2.3.2.2). Catalysed by gamma-glutamyltranspeptidase / glutathione hydrolase: ggt (CATRI_05450).
- 3-Aminopropiononitrile => gamma-Glutamyl-beta-aminopropiononitrile. 3-Aminopropiononitrile + L-Glutamate <=> gamma-Glutamyl-beta-aminopropiononitrile + H2O (R03971, EC 2.3.2.2). Catalysed by gamma-glutamyltranspeptidase / glutathione hydrolase: ggt.
- Glycine <=> L-Serine. 5,10-Methylenetetrahydrofolate + Glycine + H2O <=> Tetrahydrofolate + L-Serine (R00945, EC 2.1.2.1). Catalysed by glycine hydroxymethyltransferase: glyA1 (CATRI_04175).

This pathway is Cyanoamino acid metabolism - Corynebacterium atrinae.
KEGG pathway catr00460
Class: Metabolism > Metabolism of other amino acids
